A KEGG organism pathway
Organism: Mizuhopecten yessoensis (Yesso scallop) (Eukaryotes > Animals > other Protostomes > Mollusks)
Derived from the reference map by orthology, which does not show that the pathway is active here.

Reactions:
  Lc3Cer => Lc4Cer. UDP-D-galactose + Lc3Cer <=> UDP + Lc4Cer (R06006, EC 2.4.1.86). Catalysed by beta-1,3-galactosyltransferase 1: 110456108, 110467262, 110460331, 110460333, 110449070, 110449071, 110450113, 110444141, 110464269, 110464270, 110453340.
  Lc3Cer => Paragloboside. UDP-D-galactose + Lc3Cer <=> UDP + Paragloboside (R05977, EC 2.4.1.-). Catalysed by beta-1,4-galactosyltransferase 2: 110446269; beta-1,4-galactosyltransferase 3: 110449332.
  Lc4Cer => IV2Fuc-Lc4Cer. GDP-L-fucose + Lc4Cer <=> GDP + IV2Fuc-Lc4Cer (R06156, EC 2.4.1.69). Catalysed by galactoside 2-L-fucosyltransferase 1/2: 110464242, 110450057, 110466462, 110466463, 110466972, 110460015, 110464228, 110455288, 110447282, 110452526, 110452548, 110452860, 110441722, 110443797, 110446355, 110446386, 110452484, 110453471, 110450361, 110464244, 110447822.
  (Gal)3 (Glc)1 (GlcNAc)1 (Cer)1 => Type IB glycolipid. GDP-L-fucose + G00038 <=> GDP + Type IB glycolipid (R06170, EC 2.4.1.69). Catalysed by galactoside 2-L-fucosyltransferase 1/2: 110464242, 110450057, 110466462, 110466463, 110466972, 110460015, 110464228, 110455288, 110447282, 110452526, 110452548, 110452860, 110441722, 110443797, 110446355, 110446386, 110452484, 110453471, 110450361, 110464244, 110447822.
  nLc5Cer => nLc6Cer. UDP-D-galactose + nLc5Cer <=> UDP + nLc6Cer (R06033, EC 2.4.1.-). Catalysed by beta-1,4-galactosyltransferase 3: 110449332.
  nLc6Cer => VI2Fuc-nLc6. GDP-L-fucose + nLc6Cer <=> GDP + VI2Fuc-nLc6 (R06035, EC 2.4.1.69). Catalysed by galactoside 2-L-fucosyltransferase 1/2: 110464242, 110450057, 110466462, 110466463, 110466972, 110460015, 110464228, 110455288, 110447282, 110452526, 110452548, 110452860, 110441722, 110443797, 110446355, 110446386, 110452484, 110453471, 110450361, 110464244, 110447822.
  IV3Gala-nLc4-Cer => Type II B antigen. GDP-L-fucose + IV3Gala-nLc4-Cer <=> GDP + Type II B antigen (R06027, EC 2.4.1.-). Catalysed by galactoside 2-L-fucosyltransferase 1/2: 110464242, 110450057, 110466462, 110466463, 110466972, 110460015, 110464228, 110455288, 110447282, 110452526, 110452548, 110452860, 110441722, 110443797, 110446355, 110446386, 110452484, 110453471, 110450361, 110464244, 110447822.
  Paragloboside => IV2Fuc-nLc4Cer. GDP-L-fucose + Paragloboside <=> GDP + IV2Fuc-nLc4Cer (R06024, EC 2.4.1.69). Catalysed by galactoside 2-L-fucosyltransferase 1/2: 110464242, 110450057, 110466462, 110466463, 110466972, 110460015, 110464228, 110455288, 110447282, 110452526, 110452548, 110452860, 110441722, 110443797, 110446355, 110446386, 110452484, 110453471, 110450361, 110464244, 110447822.
  Paragloboside => PX2. UDP-N-acetyl-D-galactosamine + Paragloboside <=> UDP + PX2 (R11378, EC 2.4.1.79). Catalysed by galactosylgalactosylglucosylceramide beta-D-acetylgalactosaminyltransferase: 110463413, 110460297, 110453853, 110441288, 110452220.
  Gal-TypeIIA glycolipid => Type IIIH glycolipid. GDP-L-fucose + Gal-TypeIIA glycolipid <=> GDP + Type IIIH glycolipid (R06031, EC 2.4.1.69). Catalysed by galactoside 2-L-fucosyltransferase 1/2: 110464242, 110450057, 110466462, 110466463, 110466972, 110460015, 110464228, 110455288, 110447282, 110452526, 110452548, 110452860, 110441722, 110443797, 110446355, 110446386, 110452484, 110453471, 110450361, 110464244, 110447822.
  (Gal)4 (GalNAc)1 (Glc)1 (GlcNAc)2 (LFuc)1 (Cer)1 => (Gal)4 (GalNAc)1 (Glc)1 (GlcNAc)2 (LFuc)2 (Cer)1. GDP-L-fucose + G00073 <=> GDP + G00074 (R06041, EC 2.4.1.69). Catalysed by galactoside 2-L-fucosyltransferase 1/2: 110464242, 110450057, 110466462, 110466463, 110466972, 110460015, 110464228, 110455288, 110447282, 110452526, 110452548, 110452860, 110441722, 110443797, 110446355, 110446386, 110452484, 110453471, 110450361, 110464244, 110447822.
  GDP-L-fucose + iso-nLc8Cer <=> GDP + Monofucosyllactoisooctaosylceramide (R06085, EC 2.4.1.69). Catalysed by galactoside 2-L-fucosyltransferase 1/2: 110464242, 110450057, 110466462, 110466463, 110466972, 110460015, 110464228, 110455288, 110447282, 110452526, 110452548, 110452860, 110441722, 110443797, 110446355, 110446386, 110452484, 110453471, 110450361, 110464244, 110447822.
  GDP-L-fucose + Monofucosyllactoisooctaosylceramide <=> GDP + G00079 (R06086, EC 2.4.1.69). Catalysed by galactoside 2-L-fucosyltransferase 1/2: 110464242, 110450057, 110466462, 110466463, 110466972, 110460015, 110464228, 110455288, 110447282, 110452526, 110452548, 110452860, 110441722, 110443797, 110446355, 110446386, 110452484, 110453471, 110450361, 110464244, 110447822.
  GDP-L-fucose + iso-nLc8Cer <=> GDP + Monofucosyllactoisooctaosylceramide (R06089, EC 2.4.1.69). Catalysed by galactoside 2-L-fucosyltransferase 1/2: 110464242, 110450057, 110466462, 110466463, 110466972, 110460015, 110464228, 110455288, 110447282, 110452526, 110452548, 110452860, 110441722, 110443797, 110446355, 110446386, 110452484, 110453471, 110450361, 110464244, 110447822.
  GDP-L-fucose + Monofucosyllactoisooctaosylceramide <=> GDP + G00079 (R06090, EC 2.4.1.69). Catalysed by galactoside 2-L-fucosyltransferase 1/2: 110464242, 110450057, 110466462, 110466463, 110466972, 110460015, 110464228, 110455288, 110447282, 110452526, 110452548, 110452860, 110441722, 110443797, 110446355, 110446386, 110452484, 110453471, 110450361, 110464244, 110447822.

This pathway is Glycosphingolipid biosynthesis - lacto and neolacto series - Mizuhopecten yessoensis (Yesso scallop).
KEGG pathway myi00601
Class: Metabolism > Glycan biosynthesis and metabolism
